# Viral myocarditis - Zalophus californianus (California sea lion)
KEGG pathway zca05416
Organism: Zalophus californianus (California sea lion) (Eukaryotes > Animals > Mammals > Carnivora)
The steps and any description are KEGG's general ones. This genome's genes are matched to them by orthology.
Class: Human Diseases > Cardiovascular disease

## Interactions and regulation (reference wiring, genes placed by orthology)
  Key: -> activation, -| inhibition, => induced expression, =| repressed expression, --- binding, -+- dissociation, ..> indirect effect, -/- lost interaction, ... state change.
  LAMA1/LAMA2 --- DAG1
  DAG1 --- DAG1
  DAG1 --- DMD (missing interaction)
  DAG1 --- the complex of SGCD + SGCG/SGCZ + SGCB + SGCA/SGCE
  DMD --- ACTB/ACTG1 (missing interaction)
  CD55 -> FYN; ABL1/ABL2 (indirect effect)
  FYN -> CAV1 (phosphorylation)
  ABL1/ABL2 -> RAC1 group (RAC1, RAC2, RAC3, 113919987 [RAC1])
  SSPN --- the complex of SGCD + SGCG/SGCZ + SGCB + SGCA/SGCE
  CAV3 --- NOS1
  NOS1 --- the complex of SNTA1/SNTB1/SNTB2 + DTNA + DMD
  CD40LG -> CD40
  CD80/CD86 -> CD28
  ICAM1 -> ITGAL/ITGB2
  CASP8 -> BID
  BID -> 113911261 [CYC]/113926974 [CYC] (indirect effect)
  113911261 [CYC]/113926974 [CYC] -> CASP9
  CASP9 -> CASP3

## Genes
  CASP3 (113924509): caspase-3 isoform X1 [K02187; EC 3.4.22.56]
  CD40 (113938082): tumor necrosis factor receptor superfamily member 5 isoform X1 [K03160]
  CD40LG (113931071): CD40 ligand [K03161]
  EIF4G2 (113914975): translation initiation factor 4G [K03260]
  EIF4G1 (113916900): translation initiation factor 4G [K03260]
  EIF4G3 (113938159): translation initiation factor 4G [K03260]
  CD55 (113932283): decay accelerating factor [K04006]
  113919987: Ras-related C3 botulinum toxin substrate 1 [K04392]
  RAC1 (113932378): ras-related C3 botulinum toxin substrate 1 [K04392]
  CASP8 (113919983): caspase-8 [K04398; EC 3.4.22.61]
  CASP9 (113909591): LOW QUALITY PROTEIN: caspase-9 [K04399; EC 3.4.22.62]
  CCND1 (113914083): G1/S-specific cyclin-D1 [K04503]
  BID (113922975): BH3-interacting domain death agonist isoform X1 [K04726]
  CD80 (113916214): T-lymphocyte activation antigen CD80 [K05412]
  CD86 (113918869): T-lymphocyte activation antigen CD86 isoform X1 [K05413]
  LAMA1 (113913157): laminin subunit alpha-1 [K05637]
  LAMA2 (113927036): laminin subunit alpha-2 isoform X1 [K05637]
  ACTB (113932833): actin, cytoplasmic 1 [K05692]
  ACTG1 (113939792): actin, cytoplasmic 2 [K05692]
  FYN (113927359): tyrosine-protein kinase Fyn isoform X1 [K05703; EC 2.7.10.2]
  ITGAL (113932959): integrin alpha-L isoform X1 [K05718]
  DAG1 (113917357): dystroglycan 1 [K06265]
  CAV1 (113911693): caveolin-1 isoform X2 [K06278]
  ITGB2 (113918669): integrin beta-2 isoform X1 [K06464]
  CD28 (113920789): LOW QUALITY PROTEIN: T-cell-specific surface glycoprotein CD28 [K06470]
  ICAM1 (113916701): intercellular adhesion molecule 1 [K06490]
  ABL1 (113934229): tyrosine-protein kinase ABL1 isoform X1 [K06619; EC 2.7.10.2]
  113915700: MHC class I antigen [K06751]
  113915714: MHC class I antigen [K06751]
  113915741: MHC class I antigen [K06751]
  113926316: MHC class I antigen [K06751]
  113926585: MHC class I antigen [K06751]
  113927768: MHC class I antigen [K06751]
  113927989: MHC class I antigen [K06751]
  118357226: MHC class I antigen [K06751]
  113926241: HLA class II histocompatibility antigen, DO alpha chain [K06752]
  113926580: HLA class II histocompatibility antigen, DQ beta 1 chain isoform X1 [K06752]
  113926581: HLA class II histocompatibility antigen, DQ alpha 2 chain [K06752]
  113926803: DLA class II histocompatibility antigen, DR-1 beta chain [K06752]
  113927163: HLA class II histocompatibility antigen, DO beta chain isoform X1 [K06752]
  113927388: HLA class II histocompatibility antigen, DM beta chain [K06752]
  113927833: HLA class II histocompatibility antigen, DM alpha chain [K06752]
  113927972: DLA class II histocompatibility antigen, DR-1 beta chain-like [K06752]
  113927976: LOW QUALITY PROTEIN: HLA class II histocompatibility antigen, DP alpha 1 chain [K06752]
  113927977: LOW QUALITY PROTEIN: HLA class II histocompatibility antigen, DP beta 1 chain [K06752]
  113928060: HLA class II histocompatibility antigen, DR alpha chain [K06752]
  113928077: HLA class II histocompatibility antigen, DR alpha chain [K06752]
  CXADR (113916499): coxsackievirus and adenovirus receptor [K06788]
  PRF1 (113921679): perforin-1 [K07818]
  RAC2 (113922696): ras-related C3 botulinum toxin substrate 2 isoform X1 [K07860]
  RAC3 (113908122): ras-related C3 botulinum toxin substrate 3 isoform X1 [K07861]
  113911261: cytochrome c [K08738]
  113926974: cytochrome c [K08738]
  ABL2 (113932155): tyrosine-protein kinase ABL2 isoform X1 [K08887; EC 2.7.10.2]
  DMD (113930658): dystrophin [K10366]
  SGCD (113929626): delta-sarcoglycan [K12563]
  SGCG (113920772): gamma-sarcoglycan [K12564]
  SGCA (113939713): alpha-sarcoglycan [K12565]
  SGCB (113925049): beta-sarcoglycan [K12566]
  CAV3 (113917543): caveolin-3 [K12959]
  NOS1 (113913115): nitric oxide synthase, brain [K13240; EC 1.14.13.39]
  113909648: myosin heavy chain 6/7 [K17751]
  SSPN (113921924): sarcospan [K22194]
  SNTA1 (113938610): alpha-syntrophin [K24063]
  SNTB1 (113933609): beta-syntrophin [K24064]
  SNTB2 (113935984): beta-syntrophin [K24064]
  DTNA (113912589): dystrobrevin alpha [K26998]
  SGCE (113911047): epsilon-sarcoglycan [K27061]
  SGCZ (113925924): zeta-sarcoglycan [K27062]
